MapMan bin: Solute transport > carrier-mediated transport > APC superfamily > AAAP family > amino acid transporter (LHT)
Species: Elaeis guineensis
Database: MapMan bin assignment (PLAZA 5.0)
Identifier: 24.2.3.4.2
Parent bin: Solute transport > carrier-mediated transport > APC superfamily > AAAP family

Genes assigned to this bin (3):
- p5.00_sc00004_p0202
- p5.00_sc00006_p0023
- p5.00_sc00234_p0012
